Pathway: Pyrimidine metabolism - Natrinema halophilum
KEGG pathway haly00240
Organism: Natrinema halophilum (Prokaryotes > Archaea > Methanobacteriota > Natrinema)
Genes are placed on KEGG's reference pathway by orthology. The organism may not use every step.
Class: Metabolism > Nucleotide metabolism

Pyrimidine deoxyribonucleotide biosynthesis, UDP => dTTP (module M00938, complete in this genome)
1. UDP => dUDP. dUDP + Thioredoxin disulfide + H2O <=> Thioredoxin + UDP (R02018, EC 1.17.4.1). Catalysed by ribonucleoside-diphosphate reductase alpha chain: HYG82_06320; ribonucleoside-diphosphate reductase beta chain: HYG82_07315, HYG82_07780, HYG82_10055, HYG82_15590.
2. dUDP <=> dUTP. ATP + dUDP <=> ADP + dUTP (R02331, EC 2.7.4.6). Catalysed by nucleoside-diphosphate kinase: ndk (HYG82_04770).
3. dUTP => dUMP. dUTP + H2O <=> dUMP + Diphosphate (R02100, EC 3.6.1.23). Catalysed by dUTP diphosphatase: HYG82_10660.
4. dUMP => dTMP. dUMP + 5,10-Methylenetetrahydrofolate <=> Dihydrofolate + dTMP (R02101, EC 2.1.1.45). Catalysed by thymidylate synthase: thyA (HYG82_01245).
5. dTMP => dTDP. ATP + dTMP <=> ADP + dTDP (R02094, EC 2.7.4.9). Catalysed by dTMP kinase: tmk (HYG82_19855).
6. dTDP <=> dTTP. ATP + dTDP <=> ADP + dTTP (R02093, EC 2.7.4.6). Catalysed by nucleoside-diphosphate kinase: ndk.

Pyrimidine ribonucleotide biosynthesis, UMP => UDP/UTP,CDP/CTP (module M00052, complete in this genome)
1. UMP <=> UDP. ATP + UMP <=> ADP + UDP (R00158, EC 2.7.4.22). Catalysed by uridylate kinase: pyrH (HYG82_11455).
2. UDP <=> UTP. ATP + UDP <=> ADP + UTP (R00156, EC 2.7.4.6). Catalysed by nucleoside-diphosphate kinase: ndk.
3. UTP => CTP. ATP + UTP + Ammonia <=> ADP + Orthophosphate + CTP (R00571, EC 6.3.4.2). Catalysed by CTP synthase: pyrG (HYG82_16115). Alternatively: ATP + UTP + L-Glutamine + H2O <=> ADP + Orthophosphate + CTP + L-Glutamate (R00573, EC 6.3.4.2). Catalysed by CTP synthase: pyrG.
4. CTP <=> CDP. ATP + CDP <=> ADP + CTP (R00570, EC 2.7.4.6). Catalysed by nucleoside-diphosphate kinase: ndk.

Deoxyribonucleotide biosynthesis, ADP/GDP/CDP/UDP => dATP/dGTP/dCTP/dUTP (module M00053, complete in this genome)
1. ADP => dADP. dADP + Thioredoxin disulfide + H2O <=> Thioredoxin + ADP (R02017, EC 1.17.4.1). Catalysed by ribonucleoside-diphosphate reductase alpha chain: HYG82_06320; ribonucleoside-diphosphate reductase beta chain: HYG82_07315, HYG82_07780, HYG82_10055, HYG82_15590.
2. dADP => dATP. ATP + dADP <=> ADP + dATP (R01137, EC 2.7.4.6). Catalysed by nucleoside-diphosphate kinase: ndk.
3. New starting compound: GDP => dGDP. dGDP + Thioredoxin disulfide + H2O <=> GDP + Thioredoxin (R02019, EC 1.17.4.1). Catalysed by ribonucleoside-diphosphate reductase alpha chain: HYG82_06320; ribonucleoside-diphosphate reductase beta chain: HYG82_07315, HYG82_07780, HYG82_10055, HYG82_15590.
4. dGDP => dGTP. ATP + dGDP <=> ADP + dGTP (R01857, EC 2.7.4.6). Catalysed by nucleoside-diphosphate kinase: ndk.
5. New starting compound: CDP => dCDP. dCDP + Thioredoxin disulfide + H2O <=> Thioredoxin + CDP (R02024, EC 1.17.4.1). Catalysed by ribonucleoside-diphosphate reductase alpha chain: HYG82_06320; ribonucleoside-diphosphate reductase beta chain: HYG82_07315, HYG82_07780, HYG82_10055, HYG82_15590.
6. dCDP <=> dCTP. ATP + dCDP <=> ADP + dCTP (R02326, EC 2.7.4.6). Catalysed by nucleoside-diphosphate kinase: ndk.
7. New starting compound: UDP => dUDP. Reaction R02018 (HYG82_06320, HYG82_07315, HYG82_07780, HYG82_10055, HYG82_15590), as in step 1 of module M00938.
8. dUDP <=> dUTP. Reaction R02331 (ndk), as in step 2 of module M00938.

De novo pyrimidine biosynthesis, glutamine (+ PRPP) => UMP (module M00051, partly present)
1. L-Glutamine => Carbamoyl phosphate. 2 ATP + L-Glutamine + HCO3- + H2O <=> 2 ADP + Orthophosphate + L-Glutamate + Carbamoyl phosphate (R00575, EC 6.3.5.5). Catalysed by carbamoyl-phosphate synthase large subunit: carB (HYG82_10130); carbamoyl-phosphate synthase small subunit: carA (HYG82_19695).
2. Carbamoyl phosphate => N-Carbamoyl-L-aspartate. Carbamoyl phosphate + L-Aspartate <=> Orthophosphate + N-Carbamoyl-L-aspartate (R01397, EC 2.1.3.2). Catalysed by aspartate carbamoyltransferase catalytic subunit: pyrB (HYG82_01135); aspartate carbamoyltransferase regulatory subunit: pyrI (HYG82_01130).
3. N-Carbamoyl-L-aspartate <=> (S)-Dihydroorotate. Reaction R01993. No gene is listed for this step.
4. (S)-Dihydroorotate <=> Orotate. (S)-Dihydroorotate + Quinone <=> Orotate + Hydroquinone (R01868, EC 1.3.5.2). Catalysed by dihydroorotate dehydrogenase: HYG82_05990.
5. Orotate + 5-Phospho-alpha-D-ribose 1-diphosphate <=> Orotidine 5'-phosphate. Orotidine 5'-phosphate + Diphosphate <=> Orotate + 5-Phospho-alpha-D-ribose 1-diphosphate (R01870, EC 2.4.2.10). Catalysed by orotate phosphoribosyltransferase: pyrE (HYG82_09940).
6. Orotidine 5'-phosphate => UMP. Orotidine 5'-phosphate <=> UMP + CO2 (R00965, EC 4.1.1.23). Catalysed by orotidine-5'-phosphate decarboxylase: pyrF (HYG82_07925).

Further reactions
- 3-Ureidopropionate => beta-Alanine. 3-Ureidopropionate + H2O <=> beta-Alanine + CO2 + Ammonia (R00905, EC 3.5.1.6). Catalysed by beta-ureidopropionase / N-carbamoyl-L-amino-acid hydrolase: HYG82_22885.
- (R)-3-Ureidoisobutyrate => (R)-3-Amino-2-methylpropanoate. (R)-3-Ureidoisobutyrate + H2O <=> (R)-3-Amino-2-methylpropanoate + CO2 + Ammonia (R04666, EC 3.5.1.6). Catalysed by beta-ureidopropionase / N-carbamoyl-L-amino-acid hydrolase: HYG82_22885.
- Uracil => UMP. UMP + Diphosphate <=> Uracil + 5-Phospho-alpha-D-ribose 1-diphosphate (R00966, EC 2.4.2.9). Catalysed by uracil phosphoribosyltransferase: upp (HYG82_13525).
- UMP => Uridine. UMP + H2O <=> Uridine + Orthophosphate (R00963, EC 3.1.3.5, 3.1.3.-). Catalysed by 5'/3'-nucleotidase: surE (HYG82_00390), surE (HYG82_18570); pyrimidine 5'-nucleotidase: HYG82_19450.
- Uridine <=> Uracil. Uridine + Orthophosphate <=> Uracil + alpha-D-Ribose 1-phosphate (R01876, EC 2.4.2.3). Catalysed by uridine phosphorylase: HYG82_07090.
- dUMP => dUDP. ATP + dUMP <=> ADP + dUDP (R02098, EC 2.7.4.9). Catalysed by dTMP kinase: tmk.
- dUMP => Deoxyuridine. dUMP + H2O <=> Deoxyuridine + Orthophosphate (R02102, EC 3.1.3.5, 3.1.3.-). Catalysed by 5'/3'-nucleotidase: surE; pyrimidine 5'-nucleotidase: HYG82_19450.
- Deoxyuridine <=> Uracil. Deoxyuridine + Orthophosphate <=> Uracil + 2-Deoxy-D-ribose 1-phosphate (R02484, EC 2.4.2.3). Catalysed by uridine phosphorylase: HYG82_07090.
- dTMP => Thymidine. dTMP + H2O <=> Thymidine + Orthophosphate (R01569, EC 3.1.3.5, 3.1.3.-). Catalysed by 5'/3'-nucleotidase: surE; pyrimidine 5'-nucleotidase: HYG82_19450.
- CMP => Cytidine. CMP + H2O <=> Cytidine + Orthophosphate (R00511, EC 3.1.3.5, 3.1.3.-). Catalysed by 5'/3'-nucleotidase: surE; pyrimidine 5'-nucleotidase: HYG82_19450.
- CMP <=> CDP. ATP + CMP <=> ADP + CDP (R00512, EC 2.7.4.25). Catalysed by CMP/dCMP kinase: HYG82_02500, HYG82_07460.
- dCMP => Deoxycytidine. dCMP + H2O <=> Deoxycytidine + Orthophosphate (R01664, EC 3.1.3.5, 3.1.3.-). Catalysed by 5'/3'-nucleotidase: surE; pyrimidine 5'-nucleotidase: HYG82_19450.
- dCMP <=> dCDP. ATP + dCMP <=> ADP + dCDP (R01665, EC 2.7.4.25). Catalysed by CMP/dCMP kinase: HYG82_02500, HYG82_07460.
- 2'-Deoxy-5-hydroxymethylcytidine-5'-diphosphate => 2'-Deoxy-5-hydroxymethylcytidine-5'-triphosphate. 2'-Deoxy-5-hydroxymethylcytidine-5'-diphosphate + ATP <=> 2'-Deoxy-5-hydroxymethylcytidine-5'-triphosphate + ADP (R00139, EC 2.7.4.6). Catalysed by nucleoside-diphosphate kinase: ndk.
- Deoxycytidine => Deoxyuridine. Deoxycytidine + H2O <=> Deoxyuridine + Ammonia (R02485, EC 3.5.4.5). Catalysed by cytidine deaminase: cdd (HYG82_07100).
- dCTP => dUTP. dCTP + H2O <=> dUTP + Ammonia (R02325, EC 3.5.4.13). Catalysed by dCTP deaminase: dcd (HYG82_06445).
- Cytidine => Uridine. Cytidine + H2O <=> Uridine + Ammonia (R01878, EC 3.5.4.5). Catalysed by cytidine deaminase: cdd.
- 3'-UMP => Uridine. 3'-UMP + H2O <=> Uridine + Orthophosphate (R01877, EC 3.1.3.6). Catalysed by 5'/3'-nucleotidase: surE.
- 3'-CMP => Cytidine. 3'-CMP + H2O <=> Cytidine + Orthophosphate (R02370, EC 3.1.3.6). Catalysed by 5'/3'-nucleotidase: surE.

Modules complete in this genome
- Pyrimidine ribonucleotide biosynthesis, UMP => UDP/UTP,CDP/CTP (M00052)
- Deoxyribonucleotide biosynthesis, ADP/GDP/CDP/UDP => dATP/dGTP/dCTP/dUTP (M00053)
- Pyrimidine deoxyribonucleotide biosynthesis, UDP => dTTP (M00938)
- Pentose bisphosphate pathway (nucleoside degradation), archaea, nucleoside/NMP => 3-PGA/glycerone phosphate (M00968)
